# Aminoacyl-tRNA biosynthesis - Porticoccus sp. Uisw_050_02
KEGG pathway port00970
Organism: Porticoccus sp. Uisw_050_02 (Prokaryotes > Bacteria > other Gammaproteobacteria > Porticoccus)
Genes are placed on KEGG's reference pathway by orthology. The organism may not use every step.
Only part of this genome's gene assignments is listed here.
Class: Genetic Information Processing > Translation

Genes
- ABXT41_06380: tRNA-Ile [K14227]
